L-isoleucine biosynthesis in Enterococcus canintestini

Class: Amino-acid biosynthesis. Proteins placed by automatic annotation (unreviewed entries).

Sub-pathway: 2-oxobutanoate from L-threonine
Step 1 of 1: threonine ammonia-lyase (EC 4.3.1.19). Genes: ilvA (AKL21_08735, A0A267HSS6)
  L-threonine = 2-oxobutanoate + NH4(+) [RHEA:22108]

Sub-pathway: L-isoleucine from 2-oxobutanoate
Step 1 of 4: acetolactate synthase (EC 2.2.1.6). Genes: AKL21_08750 (A0A267HQD6), AKL21_08745 (A0A267HSQ3)
  2 pyruvate + H(+) = (2S)-2-acetolactate + CO2 [RHEA:25249]
Step 2 of 4: ketol-acid reductoisomerase (NADP(+)) (EC 1.1.1.86); ketol-acid reductoisomerase [NAD(P)(+)] (EC 1.1.1.383). Genes: ilvC (AKL21_08740, A0A267HQD2)
  (2R)-2,3-dihydroxy-3-methylbutanoate + NADP(+) = (2S)-2-acetolactate + NADPH + H(+) [RHEA:22068]
  (2R,3R)-2,3-dihydroxy-3-methylpentanoate + NADP(+) = (S)-2-ethyl-2-hydroxy-3-oxobutanoate + NADPH + H(+) [RHEA:13493]
Step 3 of 4: dihydroxy-acid dehydratase (EC 4.2.1.9). Genes: ilvD (AKL21_08755, A0A267HQP5)
  (2R,3R)-2,3-dihydroxy-3-methylpentanoate = (S)-3-methyl-2-oxopentanoate + H2O [RHEA:27694]
  (2R)-2,3-dihydroxy-3-methylbutanoate = 3-methyl-2-oxobutanoate + H2O [RHEA:24809]
Step 4 of 4: branched-chain-amino-acid transaminase (EC 2.6.1.42). Genes: AKL21_04725 (A0A267HUX5)
  L-leucine + 2-oxoglutarate = 4-methyl-2-oxopentanoate + L-glutamate [RHEA:18321]
  L-isoleucine + 2-oxoglutarate = (S)-3-methyl-2-oxopentanoate + L-glutamate [RHEA:24801]
  L-valine + 2-oxoglutarate = 3-methyl-2-oxobutanoate + L-glutamate [RHEA:24813]
